Organism: Marivita geojedonensis. Proteins placed by automatic annotation (unreviewed entries).

Sub-pathway: succinyl-CoA from propanoyl-CoA
Step 1 of 3: propionyl-CoA carboxylase (EC 6.4.1.3). Genes: MGEO_05475 (A0A1X4NNB5)
  propanoyl-CoA + hydrogencarbonate + ATP = (S)-methylmalonyl-CoA + ADP + phosphate + H(+) [RHEA:23720]

Pathway: propanoyl-CoA degradation (metabolic intermediate metabolism) in Marivita geojedonensis.
